Pathway: Mismatch repair - Francisella adeliensis
KEGG pathway fad03430
Organism: Francisella adeliensis (Prokaryotes > Bacteria > other Gammaproteobacteria > Francisella)
Derived from the reference map by orthology, which does not show that the pathway is active here.
Class: Genetic Information Processing > Replication and repair

DNA mismatch repair (MMR) is a highly conserved biological pathway that plays a key role in maintaining genomic stability. MMR corrects DNA mismatches generated during DNA replication, thereby preventing mutations from becoming permanent in dividing cells. MMR also suppresses homologous recombination and was recently shown to play a role in DNA damage signaling. Defects in MMR are associated with genome-wide instability, predisposition to certain types of cancer including HNPCC, resistance to certain chemotherapeutic agents, and abnormalities in meiosis and sterility in mammalian systems. The Escherichia coli MMR pathway has been extensively studied and is well characterized. In E. coli, the mismatch-activated MutS-MutL-ATP complex licenses MutH to incise the nearest unmethylated GATC sequence. UvrD and an exonuclease generate a gap. This gap is filled by pol III and DNA ligase. The GATC sites are then methylated by Dam. Several human MMR proteins have been identified based on their homology to E. coli MMR proteins. These include human homologs of MutS and MutL. Although E. coli MutS and MutL proteins are homodimers, human MutS and MutL homologs are heterodimers. The role of hemimethylated dGATC sites as a signal for strand discrimination is not conserved from E. coli to human. Human MMR is presumed to be nick-directed in vivo, and is thought to discriminate daughter and template strands using a strand-specific nick.

Genes
  mutS (CDH04_07350): DNA mismatch repair protein MutS [K03555]
  CDH04_04480: DNA mismatch repair protein MutL [K03572]
  CDH04_02910: DNA helicase [K03657; EC 5.6.2.4]
  uvrD (CDH04_08495): DNA helicase II [K03657; EC 5.6.2.4]
  CDH04_05140: exodeoxyribonuclease I [K01141; EC 3.1.11.1]
  xseA (CDH04_05180): exodeoxyribonuclease VII large subunit [K03601; EC 3.1.11.6]
  CDH04_05185: hypothetical protein [K03602; EC 3.1.11.6]
  recJ (CDH04_07095): single-stranded-DNA-specific exonuclease RecJ [K07462; EC 3.1.-.-]
  CDH04_00945: single-stranded DNA-binding protein [K03111]
  CDH04_07205: DNA polymerase III subunit alpha [K02337; EC 2.7.7.7]
  CDH04_00010: DNA polymerase III subunit beta [K02338; EC 2.7.7.7]
  CDH04_08140: DNA polymerase III subunit gamma/tau [K02343; EC 2.7.7.7]
  holA (CDH04_08085): DNA polymerase III subunit delta [K02340; EC 2.7.7.7]
  CDH04_07455: DNA polymerase III subunit delta' [K02341; EC 2.7.7.7]
  CDH04_05590: DNA polymerase III subunit epsilon [K02342; EC 2.7.7.7]
  CDH04_08745: DNA polymerase III subunit chi [K02339; EC 2.7.7.7]
  CDH04_06710: DNA ligase (NAD(+)) LigA [K01972; EC 6.5.1.2]
